Fatty acid biosynthesis in Photobacterium phosphoreum
Subsystem of Photobacterium_phosphoreum_S49_bc44__testmultiplegenomes.RAST.fbamodel (TheMEMOLab/SalmonMicrobialGenomeAtlas_SMGA), a genome-scale metabolic model of Photobacterium phosphoreum. It holds 35 reactions and 24 genes.
The model file names no subsystems; reactions are grouped by the subsystem or pathway that their identifiers have in BiGG, VMH, KEGG or MetaCyc, so a group may be only a fragment of its pathway.

1. (3R)-3-Hydroxybutanoyl-[acyl-carrier-protein] hydro-lyase, EC 2.3.1.85, 2.3.1.86, 4.2.1.58
   (R)-3-Hydroxyoctanoyl-[acyl-carrier protein] ⇌ H2O + (2E)-Octenoyl-[acp]  (cytosol_0)
   Genes: Photobacterium_phosphoreum_S49_bc44__testmultiplegenomes.RAST.CDS.2598 or Photobacterium_phosphoreum_S49_bc44__testmultiplegenomes.RAST.CDS.244

2. Octanoyl acyl carrier protein malonyl CoA C acyltransferasedecarboxylating oxoacyl and enoyl reducing, EC 1.3.1.9, 2.3.1.86
   NADH + H+ + (2E)-Octenoyl-[acp] → NAD + Octanoyl-ACP  (cytosol_0)
   Genes: Photobacterium_phosphoreum_S49_bc44__testmultiplegenomes.RAST.CDS.696

3. Octanoyl acyl carrier protein malonyl acyl carrier protein C acyltransferase decarboxylating, EC 2.3.1.179, 2.3.1.180, 2.3.1.41
   Octanoyl-ACP + Malonyl-acyl-carrierprotein- → CO2 + 3-oxodecanoyl-acp + ACP  (cytosol_0)
   Genes: Photobacterium_phosphoreum_S49_bc44__testmultiplegenomes.RAST.CDS.2849 or (Photobacterium_phosphoreum_S49_bc44__testmultiplegenomes.RAST.CDS.3061 or Photobacterium_phosphoreum_S49_bc44__testmultiplegenomes.RAST.CDS.4610) or Photobacterium_phosphoreum_S49_bc44__testmultiplegenomes.RAST.CDS.4055 or Photobacterium_phosphoreum_S49_bc44__testmultiplegenomes.RAST.CDS.4040

4. (3R)-3-Hydroxydecanoyl-[acyl-carrier-protein]:NADP+ oxidoreductase, EC 1.1.1.100, 2.3.1.85, 2.3.1.86
   NADP + (R)-3-Hydroxydecanoyl-[acyl-carrier protein] ⇌ NADPH + H+ + 3-oxodecanoyl-acp  (cytosol_0)
   Genes: Photobacterium_phosphoreum_S49_bc44__testmultiplegenomes.RAST.CDS.4057 or Photobacterium_phosphoreum_S49_bc44__testmultiplegenomes.RAST.CDS.3059

5. Acyl carrier protein acetyltransferase
   CoA + H+ + hexadecanoyl-acp ⇌ Palmitoyl-CoA + ACP  (cytosol_0)
   Genes: Photobacterium_phosphoreum_S49_bc44__testmultiplegenomes.RAST.CDS.3058

6. Malonyl CoA acyl carrier protein S malonyltransferase, EC 2.3.1.39, 2.3.1.85, 2.3.1.86
   H+ + Malonyl-CoA + ACP ⇌ CoA + Malonyl-acyl-carrierprotein-  (cytosol_0)
   Genes: (Photobacterium_phosphoreum_S49_bc44__testmultiplegenomes.RAST.CDS.3060 or Photobacterium_phosphoreum_S49_bc44__testmultiplegenomes.RAST.CDS.4043 or Photobacterium_phosphoreum_S49_bc44__testmultiplegenomes.RAST.CDS.4044) or Photobacterium_phosphoreum_S49_bc44__testmultiplegenomes.RAST.CDS.3058

7. butyryl acyl carrier protein malonyl acyl carrier protein C acyltransferase decarboxylating, EC 2.3.1.179, 2.3.1.180, 2.3.1.41
   Butyryl-ACP + Malonyl-acyl-carrierprotein- → CO2 + 3-Oxohexanoyl-[acp] + ACP  (cytosol_0)
   Genes: Photobacterium_phosphoreum_S49_bc44__testmultiplegenomes.RAST.CDS.2849 or (Photobacterium_phosphoreum_S49_bc44__testmultiplegenomes.RAST.CDS.4059 or Photobacterium_phosphoreum_S49_bc44__testmultiplegenomes.RAST.CDS.4058) or (Photobacterium_phosphoreum_S49_bc44__testmultiplegenomes.RAST.CDS.3061 or Photobacterium_phosphoreum_S49_bc44__testmultiplegenomes.RAST.CDS.4610) or Photobacterium_phosphoreum_S49_bc44__testmultiplegenomes.RAST.CDS.4055 or Photobacterium_phosphoreum_S49_bc44__testmultiplegenomes.RAST.CDS.4040

8. (3R)-3-Hydroxyhexanoyl-[acyl-carrier-protein]:NADP+ oxidoreductase, EC 1.1.1.100, 2.3.1.85, 2.3.1.86
   NADP + D-3-Hydroxyhexanoyl-[acp] ⇌ NADPH + 3-Oxohexanoyl-[acp]  (cytosol_0)
   Genes: Photobacterium_phosphoreum_S49_bc44__testmultiplegenomes.RAST.CDS.4057 or Photobacterium_phosphoreum_S49_bc44__testmultiplegenomes.RAST.CDS.3059

9. acetyl-CoA:[acyl-carrier-protein] S-acetyltransferase, EC 2.3.1.179, 2.3.1.180, 2.3.1.38
   Acetyl-CoA + ACP ⇌ CoA + Acetyl-ACP  (cytosol_0)
   Genes: Photobacterium_phosphoreum_S49_bc44__testmultiplegenomes.RAST.CDS.4044 or Photobacterium_phosphoreum_S49_bc44__testmultiplegenomes.RAST.CDS.4043 or Photobacterium_phosphoreum_S49_bc44__testmultiplegenomes.RAST.CDS.3060

10. Acyl acyl carrier protein malonyl acyl carrier protein C acyltransferase decarboxylating, EC 2.3.1.179, 2.3.1.180, 2.3.1.41
   Malonyl-acyl-carrierprotein- + Acetyl-ACP → CO2 + Acetoacetyl-ACP + ACP  (cytosol_0)
   Genes: Photobacterium_phosphoreum_S49_bc44__testmultiplegenomes.RAST.CDS.2849 or (Photobacterium_phosphoreum_S49_bc44__testmultiplegenomes.RAST.CDS.4058 or Photobacterium_phosphoreum_S49_bc44__testmultiplegenomes.RAST.CDS.4059) or (Photobacterium_phosphoreum_S49_bc44__testmultiplegenomes.RAST.CDS.4610 or Photobacterium_phosphoreum_S49_bc44__testmultiplegenomes.RAST.CDS.3061) or Photobacterium_phosphoreum_S49_bc44__testmultiplegenomes.RAST.CDS.4055 or Photobacterium_phosphoreum_S49_bc44__testmultiplegenomes.RAST.CDS.4040

11. (3R)-3-Hydroxybutanoyl-[acyl-carrier protein]:NADP+ oxidoreductase, EC 1.1.1.100, 2.3.1.85, 2.3.1.86
   NADP + (R)-3-Hydroxybutanoyl-[acyl-carrier protein] ⇌ NADPH + Acetoacetyl-ACP  (cytosol_0)
   Genes: Photobacterium_phosphoreum_S49_bc44__testmultiplegenomes.RAST.CDS.4057 or Photobacterium_phosphoreum_S49_bc44__testmultiplegenomes.RAST.CDS.3059

12. hexanoyl acyl carrier protein malonyl acyl carrier protein C acyltransferase decarboxylating, EC 2.3.1.179, 2.3.1.180, 2.3.1.41
   H+ + Hexanoyl-ACP + Malonyl-acyl-carrierprotein- → CO2 + 3-oxooctanoyl-acp + ACP  (cytosol_0)
   Genes: Photobacterium_phosphoreum_S49_bc44__testmultiplegenomes.RAST.CDS.2849 or (Photobacterium_phosphoreum_S49_bc44__testmultiplegenomes.RAST.CDS.4058 or Photobacterium_phosphoreum_S49_bc44__testmultiplegenomes.RAST.CDS.4059) or (Photobacterium_phosphoreum_S49_bc44__testmultiplegenomes.RAST.CDS.4610 or Photobacterium_phosphoreum_S49_bc44__testmultiplegenomes.RAST.CDS.3061) or Photobacterium_phosphoreum_S49_bc44__testmultiplegenomes.RAST.CDS.4055 or Photobacterium_phosphoreum_S49_bc44__testmultiplegenomes.RAST.CDS.4040

13. (3R)-3-Hydroxyoctanoyl-[acyl-carrier-protein]:NADP+ oxidoreductase, EC 1.1.1.100, 2.3.1.85, 2.3.1.86
   NADP + (R)-3-Hydroxyoctanoyl-[acyl-carrier protein] ⇌ NADPH + H+ + 3-oxooctanoyl-acp  (cytosol_0)
   Genes: Photobacterium_phosphoreum_S49_bc44__testmultiplegenomes.RAST.CDS.4057 or Photobacterium_phosphoreum_S49_bc44__testmultiplegenomes.RAST.CDS.3059

14. FabH, EC 2.3.1.180
   Acetyl-CoA + Malonyl-acyl-carrierprotein- → CoA + CO2 + Acetoacetyl-ACP  (cytosol_0)
   Genes: Photobacterium_phosphoreum_S49_bc44__testmultiplegenomes.RAST.CDS.3057

15. Decanoyl acyl carrier protein malonyl acyl carrier protein C acyltransferase decarboxylating, EC 2.3.1.179, 2.3.1.180, 2.3.1.41
   Decanoyl-ACP + Malonyl-acyl-carrierprotein- → CO2 + 3-oxododecanoyl-acp + ACP  (cytosol_0)
   Genes: Photobacterium_phosphoreum_S49_bc44__testmultiplegenomes.RAST.CDS.2849 or (Photobacterium_phosphoreum_S49_bc44__testmultiplegenomes.RAST.CDS.4610 or Photobacterium_phosphoreum_S49_bc44__testmultiplegenomes.RAST.CDS.3061) or Photobacterium_phosphoreum_S49_bc44__testmultiplegenomes.RAST.CDS.4055 or Photobacterium_phosphoreum_S49_bc44__testmultiplegenomes.RAST.CDS.4040

16. (3R)-3-Hydroxydodecanoyl-[acyl-carrier-protein]:NADP+ oxidoreductase, EC 1.1.1.100, 2.3.1.85, 2.3.1.86
   NADP + D-3-Hydroxydodecanoyl-[acp] ⇌ NADPH + 3-oxododecanoyl-acp  (cytosol_0)
   Genes: Photobacterium_phosphoreum_S49_bc44__testmultiplegenomes.RAST.CDS.3059

17. dodecanoyl acyl carrier protein malonyl acyl carrier protein C acyltransferase decarboxylating, EC 2.3.1.179, 2.3.1.180, 2.3.1.41
   Dodecanoyl-ACP + Malonyl-acyl-carrierprotein- → CO2 + 3-oxotetradecanoyl-acp + ACP  (cytosol_0)
   Genes: Photobacterium_phosphoreum_S49_bc44__testmultiplegenomes.RAST.CDS.2849 or (Photobacterium_phosphoreum_S49_bc44__testmultiplegenomes.RAST.CDS.3061 or Photobacterium_phosphoreum_S49_bc44__testmultiplegenomes.RAST.CDS.4610) or Photobacterium_phosphoreum_S49_bc44__testmultiplegenomes.RAST.CDS.4055 or Photobacterium_phosphoreum_S49_bc44__testmultiplegenomes.RAST.CDS.4040

18. 3R 3 Hydroxytetradecanoyl acyl carrier protein NADP plus oxidoreductase, EC 1.1.1.100, 2.3.1.85, 2.3.1.86
   NADP + HMA ⇌ NADPH + 3-oxotetradecanoyl-acp  (cytosol_0)
   Genes: Photobacterium_phosphoreum_S49_bc44__testmultiplegenomes.RAST.CDS.3059

19. Tetradecanoyl acyl carrier protein malonyl acyl carrier protein C acyltransferase decarboxylating, EC 2.3.1.179, 2.3.1.180, 2.3.1.41
   Myristoyl-ACP + Malonyl-acyl-carrierprotein- → CO2 + 3-oxohexadecanoyl-acp + ACP  (cytosol_0)
   Genes: Photobacterium_phosphoreum_S49_bc44__testmultiplegenomes.RAST.CDS.2849 or (Photobacterium_phosphoreum_S49_bc44__testmultiplegenomes.RAST.CDS.4059 or Photobacterium_phosphoreum_S49_bc44__testmultiplegenomes.RAST.CDS.4058) or (Photobacterium_phosphoreum_S49_bc44__testmultiplegenomes.RAST.CDS.3061 or Photobacterium_phosphoreum_S49_bc44__testmultiplegenomes.RAST.CDS.4610) or Photobacterium_phosphoreum_S49_bc44__testmultiplegenomes.RAST.CDS.4055 or Photobacterium_phosphoreum_S49_bc44__testmultiplegenomes.RAST.CDS.4040

20. (3R)-3-Hydroxypalmitoyl-[acyl-carrier-protein]:NADP+ oxidoreductase, EC 1.1.1.100, 2.3.1.85, 2.3.1.86
   NADP + R-3-hydroxypalmitoyl-acyl-carrierprotein- ⇌ NADPH + 3-oxohexadecanoyl-acp  (cytosol_0)
   Genes: Photobacterium_phosphoreum_S49_bc44__testmultiplegenomes.RAST.CDS.4057 or Photobacterium_phosphoreum_S49_bc44__testmultiplegenomes.RAST.CDS.3059

21. (3R)-3-Hydroxybutanoyl-[acyl-carrier-protein] hydro-lyase, EC 4.2.1.58
   (R)-3-Hydroxybutanoyl-[acyl-carrier protein] ⇌ H2O + But-2-enoyl-[acyl-carrier protein]  (cytosol_0)
   Genes: Photobacterium_phosphoreum_S49_bc44__testmultiplegenomes.RAST.CDS.2598 or Photobacterium_phosphoreum_S49_bc44__testmultiplegenomes.RAST.CDS.244

22. Butyryl acyl carrier protein malonyl CoA C acyltransferasedecarboxylating oxoacyl and enoyl reducing, EC 1.3.1.9, 2.3.1.86
   NADH + 2 H+ + But-2-enoyl-[acyl-carrier protein] → NAD + Butyryl-ACP  (cytosol_0)
   Genes: Photobacterium_phosphoreum_S49_bc44__testmultiplegenomes.RAST.CDS.696

23. (3R)-3-Hydroxypalmitoyl-[acyl-carrier-protein] hydro-lyase, EC 2.3.1.85, 2.3.1.86, 4.2.1.59
   HMA ⇌ H2O + (2E)-Tetradecenoyl-[acp]  (cytosol_0)
   Genes: Photobacterium_phosphoreum_S49_bc44__testmultiplegenomes.RAST.CDS.244

24. Tetradecanoyl acyl carrier protein malonyl CoA C acyltransferasedecarboxylating oxoacyl and enoyl reducing, EC 1.3.1.9, 2.3.1.86
   NADH + 2 H+ + (2E)-Tetradecenoyl-[acp] → NAD + Myristoyl-ACP  (cytosol_0)
   Genes: Photobacterium_phosphoreum_S49_bc44__testmultiplegenomes.RAST.CDS.696

25. (3R)-3-Hydroxybutanoyl-[acyl-carrier-protein] hydro-lyase, EC 2.3.1.85, 2.3.1.86, 4.2.1.58
   D-3-Hydroxyhexanoyl-[acp] ⇌ H2O + (2E)-Hexenoyl-[acp]  (cytosol_0)
   Genes: Photobacterium_phosphoreum_S49_bc44__testmultiplegenomes.RAST.CDS.2598 or Photobacterium_phosphoreum_S49_bc44__testmultiplegenomes.RAST.CDS.244

26. Hexanoyl acyl carrier protein malonyl CoA C acyltransferasedecarboxylating oxoacyl and enoyl reducing, EC 1.3.1.9, 2.3.1.86
   NADH + H+ + (2E)-Hexenoyl-[acp] → NAD + Hexanoyl-ACP  (cytosol_0)
   Genes: Photobacterium_phosphoreum_S49_bc44__testmultiplegenomes.RAST.CDS.696

27. Palmitate:CoA ligase (AMP-forming), EC 6.2.1.3
   ATP + CoA + Palmitate → PPi + AMP + H+ + Palmitoyl-CoA  (cytosol_0)
   Genes: Photobacterium_phosphoreum_S49_bc44__testmultiplegenomes.RAST.CDS.866 or Photobacterium_phosphoreum_S49_bc44__testmultiplegenomes.RAST.CDS.865 or Photobacterium_phosphoreum_S49_bc44__testmultiplegenomes.RAST.CDS.3969 or Photobacterium_phosphoreum_S49_bc44__testmultiplegenomes.RAST.CDS.1542

28. (3R)-3-Hydroxybutanoyl-[acyl-carrier-protein] hydro-lyase, EC 2.3.1.85, 2.3.1.86, 4.2.1.58
   D-3-Hydroxydodecanoyl-[acp] ⇌ H2O + (2E)-Dodecenoyl-[acp]  (cytosol_0)
   Genes: Photobacterium_phosphoreum_S49_bc44__testmultiplegenomes.RAST.CDS.2598 or Photobacterium_phosphoreum_S49_bc44__testmultiplegenomes.RAST.CDS.244

29. Dodecanoyl acyl carrier protein malonyl CoA C acyltransferasedecarboxylating oxoacyl and enoyl reducing, EC 1.3.1.9, 2.3.1.86
   NADH + 2 H+ + (2E)-Dodecenoyl-[acp] → NAD + Dodecanoyl-ACP  (cytosol_0)
   Genes: Photobacterium_phosphoreum_S49_bc44__testmultiplegenomes.RAST.CDS.696

30. Acetyl-CoA:carbon-dioxide ligase (ADP-forming), EC 6.4.1.2
   ATP + Acetyl-CoA + H2CO3 → ADP + Phosphate + H+ + Malonyl-CoA  (cytosol_0)
   Genes: (Photobacterium_phosphoreum_S49_bc44__testmultiplegenomes.RAST.CDS.2605 or Photobacterium_phosphoreum_S49_bc44__testmultiplegenomes.RAST.CDS.2606) or Photobacterium_phosphoreum_S49_bc44__testmultiplegenomes.RAST.CDS.2857

31. (3R)-3-Hydroxypalmitoyl-[acyl-carrier-protein] hydro-lyase, EC 2.3.1.85, 2.3.1.86, 4.2.1.61
   R-3-hydroxypalmitoyl-acyl-carrierprotein- ⇌ H2O + (2E)-Hexadecenoyl-[acp]  (cytosol_0)
   Genes: Photobacterium_phosphoreum_S49_bc44__testmultiplegenomes.RAST.CDS.2598 or Photobacterium_phosphoreum_S49_bc44__testmultiplegenomes.RAST.CDS.244

32. Hexadecanoyl acyl carrier protein malonyl CoA C acyltransferasedecarboxylating oxoacyl and enoyl reducing, EC 1.3.1.9, 2.3.1.86
   NADH + H+ + (2E)-Hexadecenoyl-[acp] → NAD + hexadecanoyl-acp  (cytosol_0)
   Genes: Photobacterium_phosphoreum_S49_bc44__testmultiplegenomes.RAST.CDS.696

33. (3R)-3-Hydroxybutanoyl-[acyl-carrier-protein] hydro-lyase, EC 2.3.1.85, 2.3.1.86, 4.2.1.58
   (R)-3-Hydroxydecanoyl-[acyl-carrier protein] ⇌ H2O + H+ + (2E)-Decenoyl-[acp]  (cytosol_0)
   Genes: Photobacterium_phosphoreum_S49_bc44__testmultiplegenomes.RAST.CDS.244

34. Decanoyl acyl carrier protein malonyl CoA C acyltransferasedecarboxylating oxoacyl and enoyl reducing, EC 1.3.1.9, 2.3.1.86
   NADH + 2 H+ + (2E)-Decenoyl-[acp] → NAD + Decanoyl-ACP  (cytosol_0)
   Genes: Photobacterium_phosphoreum_S49_bc44__testmultiplegenomes.RAST.CDS.696

35. decenoyl-[acyl-carrier-protein] delta2-trans-delta3-cis-isomerase, EC 5.3.3.14
   (2E)-Decenoyl-[acp] ⇌ cis-3-Decenoyl-[acyl-carrier protein]  (cytosol_0)
   Genes: Photobacterium_phosphoreum_S49_bc44__testmultiplegenomes.RAST.CDS.244 or Photobacterium_phosphoreum_S49_bc44__testmultiplegenomes.RAST.CDS.244

Genes: Photobacterium_phosphoreum_S49_bc44__testmultiplegenomes.RAST.CDS.2598, Photobacterium_phosphoreum_S49_bc44__testmultiplegenomes.RAST.CDS.244, Photobacterium_phosphoreum_S49_bc44__testmultiplegenomes.RAST.CDS.2849, Photobacterium_phosphoreum_S49_bc44__testmultiplegenomes.RAST.CDS.4059, Photobacterium_phosphoreum_S49_bc44__testmultiplegenomes.RAST.CDS.4058, Photobacterium_phosphoreum_S49_bc44__testmultiplegenomes.RAST.CDS.3061, Photobacterium_phosphoreum_S49_bc44__testmultiplegenomes.RAST.CDS.4610, Photobacterium_phosphoreum_S49_bc44__testmultiplegenomes.RAST.CDS.4055, Photobacterium_phosphoreum_S49_bc44__testmultiplegenomes.RAST.CDS.4040, Photobacterium_phosphoreum_S49_bc44__testmultiplegenomes.RAST.CDS.696, Photobacterium_phosphoreum_S49_bc44__testmultiplegenomes.RAST.CDS.3057, Photobacterium_phosphoreum_S49_bc44__testmultiplegenomes.RAST.CDS.3058, Photobacterium_phosphoreum_S49_bc44__testmultiplegenomes.RAST.CDS.4057, Photobacterium_phosphoreum_S49_bc44__testmultiplegenomes.RAST.CDS.3059, Photobacterium_phosphoreum_S49_bc44__testmultiplegenomes.RAST.CDS.3060, Photobacterium_phosphoreum_S49_bc44__testmultiplegenomes.RAST.CDS.4043, Photobacterium_phosphoreum_S49_bc44__testmultiplegenomes.RAST.CDS.4044, Photobacterium_phosphoreum_S49_bc44__testmultiplegenomes.RAST.CDS.866, Photobacterium_phosphoreum_S49_bc44__testmultiplegenomes.RAST.CDS.865, Photobacterium_phosphoreum_S49_bc44__testmultiplegenomes.RAST.CDS.3969, Photobacterium_phosphoreum_S49_bc44__testmultiplegenomes.RAST.CDS.1542, Photobacterium_phosphoreum_S49_bc44__testmultiplegenomes.RAST.CDS.2605, Photobacterium_phosphoreum_S49_bc44__testmultiplegenomes.RAST.CDS.2606, Photobacterium_phosphoreum_S49_bc44__testmultiplegenomes.RAST.CDS.2857